One subsystem of Gut microbiome atlas model msp_1850, a genome-scale metabolic model of unclassified Ruminococcaceae (metagenomic species pangenome msp_1850): 35 reactions.
The model file names no subsystems; reactions are grouped by the subsystem or pathway that their identifiers have in BiGG, VMH, KEGG or MetaCyc, so a group may be only a fragment of its pathway.

1. ATP phosphohydrolase (protein-secreting), EC 3.6.1.3, 3.6.1.5, 3.6.1.8, 3.6.1.15, 3.6.3.1, 3.6.3.2, 3.6.3.3, 3.6.3.4, 3.6.3.5, 3.6.3.6, 3.6.3.7, 3.6.3.8, 3.6.3.9, 3.6.3.10, 3.6.3.11, 3.6.3.12, 3.6.3.14, 3.6.3.15, 3.6.3.16, 3.6.3.17, 3.6.3.18, 3.6.3.19, 3.6.3.20, 3.6.3.21, 3.6.3.22, 3.6.3.23, 3.6.3.24, 3.6.3.25, 3.6.3.26, 3.6.3.27, 3.6.3.28, 3.6.3.29, 3.6.3.30, 3.6.3.31, 3.6.3.32, 3.6.3.33, 3.6.3.34, 3.6.3.35, 3.6.3.36, 3.6.3.37, 3.6.3.38, 3.6.3.39, 3.6.3.40, 3.6.3.41, 3.6.3.42, 3.6.3.43, 3.6.3.44, 3.6.3.46, 3.6.3.47, 3.6.3.48, 3.6.3.49, 3.6.3.50, 3.6.3.51, 3.6.3.52, 3.6.3.53, 3.6.4.1, 3.6.4.2, 3.6.4.3, 3.6.4.4, 3.6.4.5, 3.6.4.6, 3.6.4.7, 3.6.4.8, 3.6.4.9, 3.6.4.10, 3.6.4.11, 3.6.1.-
   H2O + ATP => ADP + Phosphate + H+  (cytosol)

2. ATP:AMP phosphotransferase, EC 2.7.4.3
   ATP + AMP <=> 2 ADP  (cytosol)

3. Guanosine 5'-triphosphate pyrophosphohydrolase, EC 3.6.1.8, 3.6.1.19
   H2O + GTP => PPi + GMP  (cytosol)

4. ATP:(d)GMP phosphotransferase, EC 2.7.4.8
   ATP + GMP <=> ADP + GDP  (cytosol)

5. Guanosine 5'-monophosphate phosphohydrolase, EC 3.1.3.5, 3.1.3.5
   H2O + GMP => Phosphate + H+ + Guanosine  (cytosol)

6. guanosine:orthophosphate ribosyltransferase, EC 2.4.2.1, 2.4.2.15
   Phosphate + H+ + Guanosine <=> Guanine + Ribose 1-phosphate  (cytosol)

7. GMP:pyrophosphate phosphoribosyltransferase, EC 2.4.2.7, 2.4.2.8, 2.4.2.22
   PRPP + Guanine => PPi + GMP  (cytosol)

8. Xanthosine-5'-phosphate:ammonia ligase (AMP-forming), EC 6.3.4.1, 6.3.5.2
   ATP + NH3 + XMP <=> PPi + AMP + H+ + GMP  (cytosol)

9. Deoxyguanosine:orthophosphate ribosyltransferase, EC 2.4.2.1, 2.4.2.4
   Phosphate + H+ + Deoxyguanosine <=> Guanine + deoxyribose-1-phosphate  (cytosol)

10. Deoxyadenosine:orthophosphate ribosyltransferase, EC 2.4.2.1, 2.4.2.4
   Phosphate + H+ + Deoxyadenosine <=> Adenine + deoxyribose-1-phosphate  (cytosol)

11. AMP:pyrophosphate phosphoribosyltransferase, EC 2.4.2.7, 2.4.2.8
   PRPP + Adenine => PPi + AMP  (cytosol)

12. Adenine aminohydrolase, EC 3.5.4.2
   H2O + H+ + Adenine => NH3 + HYXN  (cytosol)

13. ATP:GTP 3'-pyrophosphotransferase, EC 2.7.6.5
   ATP + GTP => AMP + Guanosine 5'-triphosphate,3'-diphosphate  (cytosol)

14. GTP:pyruvate O2-phosphotransferase, EC 2.7.1.40
   GDP + Phosphoenolpyruvate => Pyruvate + GTP  (cytosol)

15. Inosine 5'-triphosphate pyrophosphohydrolase, EC 3.6.1.8, 3.6.1.19
   H2O + ITP => PPi + IMP  (cytosol)

16. IMP:NAD+ oxidoreductase, EC 1.1.1.205
   H2O + NAD + IMP <=> NADH + H+ + XMP  (cytosol)

17. Xanthosine-5'-phosphate:L-glutamine amido-ligase (AMP-forming), EC 6.3.5.2
   H2O + ATP + L-Glutamine + XMP => PPi + AMP + L-Glutamate + H+ + GMP  (cytosol)

18. IMP:L-aspartate ligase (GDP-forming), EC 6.3.4.4
   GTP + L-Aspartate + IMP <=> Phosphate + GDP + 2 H+ + Adenylosuccinate  (cytosol)

19. N6-(1,2-Dicarboxyethyl)AMP AMP-lyase, EC 4.3.2.2
   Adenylosuccinate <=> AMP + Fumarate  (cytosol)

20. 1-(5'-Phosphoribosyl)-5-amino-4-(N-succinocarboxamide)-imidazole, EC 4.3.2.2
   SAICAR <=> Fumarate + AICAR  (cytosol)

21. 5-Phosphoribosylamine:pyrophosphate phosphoribosyltransferase, EC 2.4.2.14
   H2O + L-Glutamine + PRPP => PPi + L-Glutamate + 5-Phosphoribosylamine  (cytosol)

22. 5-Phospho-D-ribosylamine:glycine ligase (ADP-forming), EC 6.3.4.13
   ATP + Glycine + 5-Phosphoribosylamine => ADP + Phosphate + H+ + GAR  (cytosol)

23. 10-Formyltetrahydrofolate:5'-phosphoribosylglycinamide, EC 2.1.2.2
   10-Formyltetrahydrofolate + GAR => H+ + Tetrahydrofolate + N-Formyl-GAR  (cytosol)

24. 5'-Phosphoribosylformylglycinamide:L-glutamine amido-ligase, EC 6.3.5.3
   H2O + ATP + L-Glutamine + N-Formyl-GAR => ADP + Phosphate + L-Glutamate + H+ + 5'-Phosphoribosylformylglycinamidine  (cytosol)

25. 2-(Formamido)-N1-(5-phosphoribosyl)acetamidine cyclo-ligase, EC 6.3.3.1
   ATP + 5'-Phosphoribosylformylglycinamidine <=> ADP + Phosphate + H+ + AIR  (cytosol)

26. XTP pyrophosphohydrolase, EC 3.6.1.19
   H2O + XTP => PPi + XMP  (cytosol)

27. 2'-Deoxyinosine-5'-triphosphate pyrophosphohydrolase, EC 3.6.1.19
   H2O + dITP => PPi + dIMP  (cytosol)

28. 1-(5'-Phosphoribosyl)-5-amino-4-imidazolecarboxamide:pyrophosphate, EC 2.4.2.7
   PRPP + 5-Amino-4-imidazolecarboxyamide => PPi + AICAR  (cytosol)

29. 5-carboxyamino-1-(5-phospho-D-ribosyl)imidazole carboxymutase, EC 5.4.99.18
   5'-Phosphoribosyl-4-carboxy-5-aminoimidazole => H+ + 5-phosphoribosyl-5-carboxyaminoimidazole  (cytosol)

30. Ribonucleotide reductase: GDP, EC 1.17.4.1
   GDP + trdrd => H2O + dGDP + trdox  (cytosol)

31. dATP:pyruvate O2-phosphotransferase, EC 2.7.1.40
   Phosphoenolpyruvate + dGDP => Pyruvate + dGTP  (cytosol)

32. 2'-Deoxyguanosine 5'-triphosphate pyrophosphohydrolase, EC 3.6.1.19
   H2O + dGTP => PPi + dGMP  (cytosol)

33. 2'-Deoxyguanosine 5'-monophosphate phosphohydrolase, EC 3.1.3.5, 3.1.3.5
   H2O + dGMP => Phosphate + H+ + Deoxyguanosine  (cytosol)

34. dGTP triphosphohydrolase, EC 3.1.5.1
   H+ + Deoxyguanosine + Triphosphate => H2O + dGTP  (cytosol)

35. Ribonucleotide reductase: GTP, EC 1.17.4.2
   GTP + trdrd => H2O + dGTP + trdox  (cytosol)

Subsystem: Purine metabolism